Organism: Homo sapiens
Modification: phosphorylation
Evidence: text mining, prediction, high-throughput screens or automatic expansion of pathway diagrams; not curated as such by hand; the effect may be indirect

Proteins and sites reported downstream:
CTTN: Tyr141 [PhosphoNetworks]; Tyr178 [PhosphoNetworks]; Tyr215 [PhosphoNetworks]; Ser261 [PhosphoNetworks]; Tyr449 [PhosphoNetworks]; Tyr508 [PhosphoNetworks]
FRK: Tyr46 [PhosphoNetworks]; Ser407 [PhosphoNetworks]; Tyr497 [PhosphoNetworks]
GNA12: Ser68 [PhosphoNetworks]
GSK3B: Ser9 [REACH; PMID 23010592, 27628214]

Upstream protein: STYK1
Protein name: Tyrosine-protein kinase STYK1